Pathway: Pyruvate metabolism - Tropheryma whipplei Twist
KEGG pathway twh00620
Organism: Tropheryma whipplei Twist (Prokaryotes > Bacteria > Actinomycetota > Tropheryma)
Derived from the reference map by orthology, which does not show that the pathway is active here.
Class: Metabolism > Carbohydrate metabolism

[Pyruvate oxidation, pyruvate => acetyl-CoA (module M00307, complete in this genome)]
Step 1: Pyruvate + Thiamin diphosphate => 2-(alpha-Hydroxyethyl)thiamine diphosphate. Pyruvate + Thiamin diphosphate <=> 2-(alpha-Hydroxyethyl)thiamine diphosphate + CO2 (R00014, EC 1.2.4.1). Catalysed by pyruvate dehydrogenase E1 component: aceE (TWT_255).
Step 2: 2-(alpha-Hydroxyethyl)thiamine diphosphate + Enzyme N6-(lipoyl)lysine <=> [Dihydrolipoyllysine-residue acetyltransferase] S-acetyldihydrolipoyllysine + Thiamin diphosphate (R03270, EC 1.2.4.1). Catalysed by pyruvate dehydrogenase E1 component: aceE.
Step 3: [Dihydrolipoyllysine-residue acetyltransferase] S-acetyldihydrolipoyllysine <=> Acetyl-CoA + Enzyme N6-(dihydrolipoyl)lysine. Acetyl-CoA + Enzyme N6-(dihydrolipoyl)lysine <=> CoA + [Dihydrolipoyllysine-residue acetyltransferase] S-acetyldihydrolipoyllysine (R02569, EC 2.3.1.12). Catalysed by pyruvate dehydrogenase E2 component (dihydrolipoyllysine-residue acetyltransferase): sucB (TWT_503).
- Alternative to steps 1-3: Pyruvate => Acetyl-CoA. Pyruvate + CoA + NAD+ <=> Acetyl-CoA + CO2 + NADH + H+ (R00209, EC 1.2.1.104). Catalysed by pyruvate dehydrogenase E1 component: aceE; dihydrolipoyl dehydrogenase: lpd (TWT_502); pyruvate dehydrogenase E2 component (dihydrolipoyllysine-residue acetyltransferase): sucB.
Step 4: Enzyme N6-(dihydrolipoyl)lysine <=> Enzyme N6-(lipoyl)lysine. Enzyme N6-(dihydrolipoyl)lysine + NAD+ <=> Enzyme N6-(lipoyl)lysine + NADH + H+ (R07618, EC 1.8.1.4). Catalysed by dihydrolipoyl dehydrogenase: lpd.

[Further reactions]
- Phosphoenolpyruvate => Pyruvate. ATP + Pyruvate <=> ADP + Phosphoenolpyruvate (R00200, EC 2.7.1.40). Catalysed by pyruvate kinase: pyk (TWT_290).
- Pyruvate => Oxaloacetate. ATP + Pyruvate + HCO3- <=> ADP + Orthophosphate + Oxaloacetate (R00344, EC 6.4.1.1). Catalysed by pyruvate carboxylase: pca (TWT_630).
- Acetyl-CoA => Malonyl-CoA. ATP + Acetyl-CoA + HCO3- <=> ADP + Orthophosphate + Malonyl-CoA (R00742, EC 6.4.1.2). Catalysed by acetyl-CoA/propionyl-CoA/long-chain acyl-CoA carboxylase, biotin carboxylase, biotin carboxyl carrier protein: bccA (TWT_020).
- Phosphoenolpyruvate => Pyruvate. Nucleoside triphosphate + Pyruvate <=> NDP + Phosphoenolpyruvate (R02320, EC 2.7.1.40). Catalysed by pyruvate kinase: pyk.

[Modules complete in this genome]
- Pyruvate oxidation, pyruvate => acetyl-CoA (M00307)
